Cytoskeleton organisation > actin and tubulin folding > Prefoldin co-chaperone complex > component PFD2
Oryza sativa Kitaake, MapMan bin assignment (PLAZA 5.0)

Identifier: 20.3.2.2
Parent bin: Cytoskeleton organisation > actin and tubulin folding > Prefoldin co-chaperone complex

Genes assigned to this bin (2):
- OsKitaake11g170400
- OsKitaake12g130800
